Pathway: Tyrosine metabolism - Vespa velutina (Asian hornet)
KEGG pathway vve00350
Organism: Vespa velutina (Asian hornet) (Eukaryotes > Animals > Insects > Hymenoptera)
Genes are placed on KEGG's reference pathway by orthology. The organism may not use every step.
Class: Metabolism > Amino acid metabolism

## Tyrosine degradation, tyrosine => homogentisate (module M00044, complete in this genome)
Step 1: L-Tyrosine <=> 3-(4-Hydroxyphenyl)pyruvate. L-Tyrosine + 2-Oxoglutarate <=> 3-(4-Hydroxyphenyl)pyruvate + L-Glutamate (R00734, EC 2.6.1.1, 2.6.1.5). Catalysed by tyrosine aminotransferase: Tat (124955859); aspartate aminotransferase, cytoplasmic: Got1 (124948039); aspartate aminotransferase, mitochondrial: Got2 (124950390).
Step 2: 3-(4-Hydroxyphenyl)pyruvate => Homogentisate. 3-(4-Hydroxyphenyl)pyruvate + Oxygen <=> Homogentisate + CO2 (R02521, EC 1.13.11.27). Catalysed by 4-hydroxyphenylpyruvate dioxygenase: Hpd (124957607).
Step 3: Homogentisate => 4-Maleylacetoacetate. Homogentisate + Oxygen <=> 4-Maleylacetoacetate (R02519, EC 1.13.11.5). Catalysed by homogentisate 1,2-dioxygenase: hgo (124953972).
Step 4: 4-Maleylacetoacetate <=> 4-Fumarylacetoacetate (R03181, EC 5.2.1.2). Catalysed by maleylacetoacetate isomerase: 124950806.
Step 5: 4-Fumarylacetoacetate => Acetoacetate + Fumarate. Acetoacetate + Fumarate <=> 4-Fumarylacetoacetate + H2O (R01364, EC 3.7.1.2). Catalysed by fumarylacetoacetase: Faa (124956381).

## Catecholamine biosynthesis, tyrosine => dopamine => noradrenaline => adrenaline (module M00042, partly present)
Step 1: L-Tyrosine => 3,4-Dihydroxy-L-phenylalanine. Reaction R00731 or R01815. No gene is listed for this step.
Step 2: 3,4-Dihydroxy-L-phenylalanine => Dopamine. 3,4-Dihydroxy-L-phenylalanine <=> Dopamine + CO2 (R02080, EC 4.1.1.28). Catalysed by aromatic-L-amino-acid/L-tryptophan decarboxylase: Ddc (124955828), 124950031.
Step 3: Dopamine => L-Noradrenaline. Dopamine + 2 Ascorbate + Oxygen <=> L-Noradrenaline + 2 Monodehydroascorbate + H2O (R02535, EC 1.14.17.1). Catalysed by dopamine beta-monooxygenase: Tbh (124957048).
Step 4: L-Noradrenaline => L-Adrenaline. Reaction R02533. No gene is listed for this step.

## Further reactions
* 3,4-Dihydroxyphenylacetaldehyde => 3,4-Dihydroxyphenylacetate. 3,4-Dihydroxyphenylacetaldehyde + NAD+ + H2O <=> 3,4-Dihydroxyphenylacetate + NADH + H+ (R03300, EC 1.2.1.5). Catalysed by aldehyde dehydrogenase (NAD(P)+): Aldh-III (124951399).
* 3,4-Dihydroxyphenylacetaldehyde => 3,4-Dihydroxyphenylacetate. 3,4-Dihydroxyphenylacetaldehyde + NADP+ + H2O <=> 3,4-Dihydroxyphenylacetate + NADPH + H+ (R03302, EC 1.2.1.5). Catalysed by aldehyde dehydrogenase (NAD(P)+): Aldh-III.
* L-Tyrosine => Tyramine. L-Tyrosine <=> Tyramine + CO2 (R00736, EC 4.1.1.28). Catalysed by aromatic-L-amino-acid/L-tryptophan decarboxylase: Ddc, 124950031.
* 4-Hydroxyphenylacetaldehyde <=> 4-Hydroxyphenylacetate. 4-Hydroxyphenylacetaldehyde + NAD+ + H2O <=> 4-Hydroxyphenylacetate + NADH + H+ (R02695, EC 1.2.1.5). Catalysed by aldehyde dehydrogenase (NAD(P)+): Aldh-III.
* 4-Hydroxyphenylacetaldehyde <=> 4-Hydroxyphenylacetate. 4-Hydroxyphenylacetaldehyde + NADP+ + H2O <=> 4-Hydroxyphenylacetate + NADPH + H+ (R02697, EC 1.2.1.5). Catalysed by aldehyde dehydrogenase (NAD(P)+): Aldh-III.
* 3-Methoxy-4-hydroxyphenylacetaldehyde => Homovanillate. 3-Methoxy-4-hydroxyphenylacetaldehyde + NAD+ + H2O <=> Homovanillate + NADH + H+ (R04888, EC 1.2.1.5). Catalysed by aldehyde dehydrogenase (NAD(P)+): Aldh-III.
* 3-Methoxy-4-hydroxyphenylacetaldehyde => Homovanillate. 3-Methoxy-4-hydroxyphenylacetaldehyde + NADP+ + H2O <=> Homovanillate + NADPH + H+ (R04889, EC 1.2.1.5). Catalysed by aldehyde dehydrogenase (NAD(P)+): Aldh-III.
* 3,4-Dihydroxymandelaldehyde <=> 3,4-Dihydroxymandelate. 3,4-Dihydroxymandelaldehyde + NAD+ + H2O <=> 3,4-Dihydroxymandelate + NADH + H+ (R04882, EC 1.2.1.5). Catalysed by aldehyde dehydrogenase (NAD(P)+): Aldh-III.
* 3,4-Dihydroxymandelaldehyde <=> 3,4-Dihydroxymandelate. 3,4-Dihydroxymandelaldehyde + NADP+ + H2O <=> 3,4-Dihydroxymandelate + NADPH + H+ (R04883, EC 1.2.1.5). Catalysed by aldehyde dehydrogenase (NAD(P)+): Aldh-III.
* 3-Methoxy-4-hydroxyphenylglycolaldehyde => 3-Methoxy-4-hydroxymandelate. 3-Methoxy-4-hydroxyphenylglycolaldehyde + NAD+ + H2O <=> 3-Methoxy-4-hydroxymandelate + NADH + H+ (R04891, EC 1.2.1.5). Catalysed by aldehyde dehydrogenase (NAD(P)+): Aldh-III.
* 3-Methoxy-4-hydroxyphenylglycolaldehyde => 3-Methoxy-4-hydroxymandelate. 3-Methoxy-4-hydroxyphenylglycolaldehyde + NADP+ + H2O <=> 3-Methoxy-4-hydroxymandelate + NADPH + H+ (R04892, EC 1.2.1.5). Catalysed by aldehyde dehydrogenase (NAD(P)+): Aldh-III.
* 3,4-Dihydroxyphenylethyleneglycol <=> 3,4-Dihydroxymandelaldehyde. 3,4-Dihydroxyphenylethyleneglycol + NAD+ <=> 3,4-Dihydroxymandelaldehyde + NADH + H+ (R04880, EC 1.1.1.1). Catalysed by S-(hydroxymethyl)glutathione dehydrogenase / alcohol dehydrogenase: Fdh (124953856).

## Other genes on the map
* 124956037: tyrosine decarboxylase-like isoform X1 [K22329; EC 4.1.1.25]
* 124956042: aromatic-L-amino-acid decarboxylase-like [K22329; EC 4.1.1.25]

## Modules complete in this genome
* Tyrosine degradation, tyrosine => homogentisate (M00044)
